Bradi2g25580 targets
Brachypodium distachyon, PlantRegMap

Method: promoter scan with the factor's binding motif, no further support

Genes with the motif in their promoter (230):
Bradi1g00807, Bradi1g02720, Bradi1g02780, Bradi1g06235, Bradi1g06421, Bradi1g07655, Bradi1g08370, Bradi1g09240, Bradi1g10130, Bradi1g10290, Bradi1g10800, Bradi1g10860, Bradi1g13710, Bradi1g14497, Bradi1g15530, Bradi1g15980, Bradi1g18180, Bradi1g18290, Bradi1g19053, Bradi1g24483, Bradi1g26980, Bradi1g27110, Bradi1g29675, Bradi1g30337, Bradi1g30350,
Bradi1g31000, Bradi1g31491, Bradi1g32230, Bradi1g32946, Bradi1g33490, Bradi1g33940, Bradi1g34717, Bradi1g38813, Bradi1g42280, Bradi1g42750, Bradi1g45985, Bradi1g46120, Bradi1g46760, Bradi1g46870, Bradi1g46880, Bradi1g47080, Bradi1g47090, Bradi1g49455, Bradi1g49935, Bradi1g51555, Bradi1g52170, Bradi1g52480, Bradi1g54946, Bradi1g58596, Bradi1g60672,
Bradi1g61015, Bradi1g61690, Bradi1g63622, Bradi1g65831, Bradi1g66258, Bradi1g66660, Bradi1g66930, Bradi1g67081, Bradi1g68099, Bradi1g68469, Bradi1g71735, Bradi1g72237, Bradi1g72250, Bradi1g76100, Bradi1g76850, Bradi1g78012, Bradi1g78726, Bradi2g00423, Bradi2g01207, Bradi2g03135, Bradi2g07975, Bradi2g10630, Bradi2g12590, Bradi2g14660, Bradi2g15870,
Bradi2g19420, Bradi2g20630, Bradi2g22902, Bradi2g23022, Bradi2g23138, Bradi2g23665, Bradi2g24410, Bradi2g24891, Bradi2g25327, Bradi2g25460, Bradi2g25533, Bradi2g26230, Bradi2g31715, Bradi2g33191, Bradi2g33475, Bradi2g36735, Bradi2g37640, Bradi2g37881, Bradi2g40625, Bradi2g41780, Bradi2g41848, Bradi2g42391, Bradi2g42736, Bradi2g43460, Bradi2g45147,
Bradi2g46550, Bradi2g47450, Bradi2g48830, Bradi2g48990, Bradi2g49361, Bradi2g49875, Bradi2g50820, Bradi2g50830, Bradi2g51734, Bradi2g53497, Bradi2g54020, Bradi2g54850, Bradi2g55667, Bradi2g57130, Bradi2g58940, Bradi2g59143, Bradi2g60510, Bradi3g01510, Bradi3g01887, Bradi3g02391, Bradi3g02395, Bradi3g02795, Bradi3g03330, Bradi3g06630, Bradi3g07247,
Bradi3g08981, Bradi3g10210, Bradi3g13130, Bradi3g14771, Bradi3g20060, Bradi3g20537, Bradi3g21461, Bradi3g21505, Bradi3g22045, Bradi3g22403, Bradi3g23040, Bradi3g23195, Bradi3g23235, Bradi3g25586, Bradi3g27600, Bradi3g27770, Bradi3g27825, Bradi3g28300, Bradi3g30180, Bradi3g30740, Bradi3g33090, Bradi3g33510, Bradi3g34880, Bradi3g34895, Bradi3g35550,
Bradi3g40240, Bradi3g40745, Bradi3g40759, Bradi3g42207, Bradi3g46316, Bradi3g46330, Bradi3g48051, Bradi3g48190, Bradi3g50830, Bradi3g50835, Bradi3g51250, Bradi3g51577, Bradi3g52620, Bradi3g54550, Bradi3g54640, Bradi3g54840, Bradi3g55050, Bradi3g56140, Bradi4g00250, Bradi4g00380, Bradi4g01540, Bradi4g02880, Bradi4g02925, Bradi4g03864, Bradi4g07920,
Bradi4g07954, Bradi4g08640, Bradi4g09196, Bradi4g11390, Bradi4g12277, Bradi4g13420, Bradi4g13490, Bradi4g16430, Bradi4g17396, Bradi4g18366, Bradi4g19937, Bradi4g22760, Bradi4g23700, Bradi4g24508, Bradi4g26007, Bradi4g26600, Bradi4g26605, Bradi4g28550, Bradi4g33000, Bradi4g34481, Bradi4g34500, Bradi4g35100, Bradi4g35350, Bradi4g36085, Bradi4g37350,
Bradi4g38000, Bradi4g38296, Bradi4g39120, Bradi4g39810, Bradi4g39860, Bradi4g41696, Bradi4g43900, Bradi4g44970, Bradi5g00755, Bradi5g01720, Bradi5g03483, Bradi5g04600, Bradi5g04610, Bradi5g12995, Bradi5g13197, Bradi5g13870, Bradi5g13880, Bradi5g14190, Bradi5g14633, Bradi5g14650, Bradi5g14713, Bradi5g15050, Bradi5g15904, Bradi5g16490, Bradi5g17880,
Bradi5g20840, Bradi5g21270, Bradi5g22472, Bradi5g25061, Bradi5g25790
